Protein lipoylation via exogenous pathway in Liquorilactobacillus aquaticus DSM 21051

Class: Protein modification. Proteins placed by automatic annotation (unreviewed entries).

Sub-pathway: protein N(6)-(lipoyl)lysine from lipoate
Step 1 of 2: lipoate--protein ligase (EC 6.3.1.20). Genes: FC19_GL002213 (A0A0R2CTM1), FC19_GL000454 (A0A0R2CY58), FC19_GL000456 (A0A0R2CYM7)
  L-lysyl-[lipoyl-carrier protein] + (R)-lipoate + ATP = N(6)-[(R)-lipoyl]-L-lysyl-[lipoyl-carrier protein] + AMP + diphosphate + H(+) [RHEA:49288]
